# Protein export - Rhipicephalus microplus (southern cattle tick)
KEGG pathway rmp03060
Organism: Rhipicephalus microplus (southern cattle tick) (Eukaryotes > Animals > other Arthropods > Chelicerates)
The steps and any description are KEGG's general ones. This genome's genes are matched to them by orthology.
Class: Genetic Information Processing > Folding, sorting and degradation

[Genes]
OXA1L (119176440): mitochondrial inner membrane protein OXA1L-like isoform X1 [K03217]
Srp54k (119167198): signal recognition particle 54 kDa protein [K03106; EC 3.6.5.4]
Sec61alpha (119174600): protein transport protein Sec61 subunit alpha [K10956]
Sec61beta (119159526): protein transport protein Sec61 subunit beta-like [K09481]
119172217: translocation protein SEC62-like [K12275]
Sec63 (119163332): translocation protein SEC63 homolog [K09540]
Hsc70-3 (119161602): endoplasmic reticulum chaperone BiP-like [K09490; EC 5.6.1.10]
Srp9 (119167475): signal recognition particle 9 kDa protein-like [K03109]
Srp14 (119167038): signal recognition particle 14 kDa protein-like [K03104]
Srp72 (119175911): signal recognition particle subunit SRP72-like [K03108]
Srp19 (119171994): signal recognition particle 19 kDa protein-like [K03105]
SrpRalpha (119185233): signal recognition particle receptor subunit alpha-like [K13431]
119180966: signal recognition particle receptor subunit beta-like [K12272]
119180710: ATPase ASNA1 homolog [K01551; EC 7.3.2.7, 7.3.-.-]
119180334: Golgi to ER traffic protein 4 homolog isoform X1 [K23387]
119175040: ubiquitin-like protein 4A isoform X1 [K23388]
119187843: large proline-rich protein BAG6-like isoform X1 [K23390]
119180939: small glutamine-rich tetratricopeptide repeat-containing protein beta-like [K16365]
119174732: guided entry of tail-anchored proteins factor 1-like [K22384]
119176289: transmembrane protein 208-like [K27164]
Spase12 (119172810): signal peptidase complex subunit 1-like [K12946; EC 3.4.-.-]
Spase25 (119187901): probable signal peptidase complex subunit 2 [K12947; EC 3.4.-.-]
Spase22-23 (119178468): signal peptidase complex subunit 3-like [K12948; EC 3.4.-.-]
twr (119171893): signal peptidase complex catalytic subunit SEC11A-like [K13280; EC 3.4.21.89]
119170125: LOW QUALITY PROTEIN: mitochondrial inner membrane protease subunit 1-like [K09647; EC 3.4.21.-]
119166709: mitochondrial inner membrane protease subunit 2-like [K09648; EC 3.4.21.-]
